D-ribose degradation in Kineobactrum sediminis

Class: Carbohydrate metabolism. Proteins placed by automatic annotation (unreviewed entries).

Sub-pathway: D-ribose 5-phosphate from beta-D-ribopyranose
Step 2 of 2: ribokinase (EC 2.7.1.15). Genes: rbsK (CWI75_00085, A0A2N5Y5Z1)
  D-ribose + ATP = D-ribose 5-phosphate + ADP + H(+) [RHEA:13697]
